N-acetylneuraminate degradation in Pelagirhabdus alkalitolerans

Class: Amino-sugar metabolism. Proteins placed by automatic annotation (unreviewed entries).

Sub-pathway: D-fructose 6-phosphate from N-acetylneuraminate
Step 3 of 5: N-acylglucosamine-6-phosphate 2-epimerase (EC 5.1.3.9). Genes: nanE (SAMN05421734_101157, A0A1G6GIZ1), nanE (SAMN05421734_10877, A0A1G6LGU3)
  an N-acyl-D-glucosamine 6-phosphate = an N-acyl-D-mannosamine 6-phosphate [RHEA:23932]
Step 5 of 5: glucosamine-6-phosphate deaminase (EC 3.5.99.6). Genes: nagB (SAMN05421734_101188, A0A1G6GJQ2)
  alpha-D-glucosamine 6-phosphate + H2O = beta-D-fructose 6-phosphate + NH4(+) [RHEA:12172]
